Organism: Carica papaya. Proteins placed by automatic annotation (unreviewed entries).

Sub-pathway: CTP from cytidine
Step 1 of 3: uridine/cytidine kinase (EC 2.7.1.48). Genes: D9I4C0
  uridine + ATP = UMP + ADP + H(+) [RHEA:16825]
  cytidine + ATP = CMP + ADP + H(+) [RHEA:24674]

Pathway: CTP biosynthesis via salvage pathway (pyrimidine metabolism) in Carica papaya.
